16bestgem Ascophyllum nodosum MALE: bisabolene biosynthesis (engineered)
Organism: Ascophyllum nodosum
3 reactions and 36 genes.

- 3-methylbut-3-en-1-yl diphosphate <=> prenyl diphosphate in the cytosol. Isopentenyl-diphosphate delta3-delta2-isomerase, encoded by (A_nodosum_M_contig2261_6_2) or (A_nodosum_M_contig130_33_2) or (A_nodosum_M_contig205_64_1 and A_nodosum_M_contig205_64_2 and A_nodosum_M_contig2953_24_1 and A_nodosum_M_contig1263_7_2).
- prenyl diphosphate + 3-methylbut-3-en-1-yl diphosphate => geranyl diphosphate + diphosphate in the cytosol. Dimethylallyl-diphosphate:isopentenyl-diphosphate, encoded by (A_nodosum_M_contig171_49_1) or (A_nodosum_M_contig191_50_1) or (A_nodosum_M_contig10_165_2) or (A_nodosum_M_contig407_24_28) or (A_nodosum_M_contig511_28_1) or (A_nodosum_M_contig1456_15_1) or (A_nodosum_M_contig1816_3_1) or (A_nodosum_M_contig1504_7_2) or (A_nodosum_M_contig2059_10_3) or (A_nodosum_M_contig924_12_2 and A_nodosum_M_contig774_43_1) or (A_nodosum_M_contig93_42_2) or (A_nodosum_M_contig774_43_1) or (A_nodosum_M_contig9_32_1) or (A_nodosum_M_contig327_38_1) or (A_nodosum_M_contig168_15_1) or (A_nodosum_M_contig848_9_1) or (A_nodosum_M_contig130_33_2) or (A_nodosum_M_contig45_98_2) or (A_nodosum_M_contig924_12_2) or (A_nodosum_M_contig8234_1_1) or (A_nodosum_M_contig793_3_1) or (A_nodosum_M_contig12_56_1) or (A_nodosum_M_contig41_64_1) or (A_nodosum_M_contig709_16_1) or (A_nodosum_M_contig333_9_2) or (A_nodosum_M_contig4884_1_5) or (A_nodosum_M_contig435_8_2) or (A_nodosum_M_contig156_17_3) or (A_nodosum_M_contig271_54_2 and A_nodosum_M_contig9540_2_1) or (A_nodosum_M_contig1749_2_1 and A_nodosum_M_contig268_21_1).
- geranyl diphosphate + 3-methylbut-3-en-1-yl diphosphate => (2E,6E)-farnesyl diphosphate + diphosphate in the cytosol. Geranyl-diphosphate:isopentenyl-diphosphate geranyltrans-transferase, encoded by (A_nodosum_M_contig45_98_2) or (A_nodosum_M_contig1504_7_2) or (A_nodosum_M_contig168_15_1) or (A_nodosum_M_contig1456_15_1) or (A_nodosum_M_contig709_16_1).

Genes: A_nodosum_M_contig45_98_2, A_nodosum_M_contig1504_7_2, A_nodosum_M_contig168_15_1, A_nodosum_M_contig1456_15_1, A_nodosum_M_contig709_16_1, A_nodosum_M_contig171_49_1, A_nodosum_M_contig191_50_1, A_nodosum_M_contig10_165_2, A_nodosum_M_contig407_24_28, A_nodosum_M_contig511_28_1, A_nodosum_M_contig1816_3_1, A_nodosum_M_contig2059_10_3, A_nodosum_M_contig924_12_2, A_nodosum_M_contig774_43_1, A_nodosum_M_contig93_42_2, A_nodosum_M_contig9_32_1, A_nodosum_M_contig327_38_1, A_nodosum_M_contig848_9_1, A_nodosum_M_contig130_33_2, A_nodosum_M_contig8234_1_1, A_nodosum_M_contig793_3_1, A_nodosum_M_contig12_56_1, A_nodosum_M_contig41_64_1, A_nodosum_M_contig333_9_2, A_nodosum_M_contig4884_1_5, A_nodosum_M_contig435_8_2, A_nodosum_M_contig156_17_3, A_nodosum_M_contig271_54_2, A_nodosum_M_contig9540_2_1, A_nodosum_M_contig1749_2_1, A_nodosum_M_contig268_21_1, A_nodosum_M_contig2261_6_2, A_nodosum_M_contig205_64_1, A_nodosum_M_contig205_64_2, A_nodosum_M_contig2953_24_1, A_nodosum_M_contig1263_7_2